Organism: Salinibacillus kushneri. Proteins placed by automatic annotation (unreviewed entries).

Sub-pathway: CoA from (R)-pantothenate
Step 1 of 5: pantothenate kinase (EC 2.7.1.33). Genes: coaA (SAMN05421676_11011, A0A1I0HY14)
  (R)-pantothenate + ATP = (R)-4'-phosphopantothenate + ADP + H(+) [RHEA:16373]
Step 3 of 5: phosphopantothenoylcysteine decarboxylase (EC 4.1.1.36); phosphopantothenate--cysteine ligase (CTP) (EC 6.3.2.5). Genes: coaBC (SAMN05421676_10948, A0A1I0HML7)
  N-[(R)-4-phosphopantothenoyl]-L-cysteine + H(+) = (R)-4'-phosphopantetheine + CO2 [RHEA:16793]
  (R)-4'-phosphopantothenate + L-cysteine + CTP = N-[(R)-4-phosphopantothenoyl]-L-cysteine + CMP + diphosphate + H(+) [RHEA:19397]
Step 4 of 5: pantetheine-phosphate adenylyltransferase (EC 2.7.7.3). Genes: coaD (SAMN05421676_109110, A0A1I0HPF6)
  (R)-4'-phosphopantetheine + ATP + H(+) = 3'-dephospho-CoA + diphosphate [RHEA:19801]
Step 5 of 5: dephospho-CoA kinase (EC 2.7.1.24). Genes: coaE (SAMN05421676_10864, A0A1I0H5W3)
  3'-dephospho-CoA + ATP = ADP + CoA + H(+) [RHEA:18245]

Pathway: coenzyme A biosynthesis (cofactor biosynthesis) in Salinibacillus kushneri.
